# Multi-process regulation > Programmed Cell Death (PCD) system > CPR5-CKI signalling pathway > regulatory kinase inhibitor (SIM)

Organism: Arabidopsis thaliana
Source: MapMan bin assignment (MapMan store resource 532)

Genes assigned to this bin (2):
- SIM (cyclin-dependent protein kinase inhibitor)
- LGO (LOSS OF GIANT CELLS FROM ORGANS)

Identifier: 27.2.7.2
Parent bin: Multi-process regulation > Programmed Cell Death (PCD) system > CPR5-CKI signalling pathway
